One subsystem of Gut microbiome atlas model msp_0996, a genome-scale metabolic model of unclassified Clostridiales 4 (metagenomic species pangenome msp_0996): 9 reactions.
The model file names no subsystems; reactions are grouped by the subsystem or pathway that their identifiers have in BiGG, VMH, KEGG or MetaCyc, so a group may be only a fragment of its pathway.

1. ATP:pyruvate,orthophosphate phosphotransferase, EC 2.7.9.1
   PPi + AMP + Phosphoenolpyruvate => ATP + Phosphate + Pyruvate + H+  (cytosol)

2. Acetyl-CoA:formate C-acetyltransferase, EC 2.3.1.54
   CoA + Pyruvate => Acetyl-CoA + Formate  (cytosol)

3. (S)-Malate:NADP+ oxidoreductase(oxaloacetate-decarboxylating), EC 1.1.1.38, 1.1.1.39, 1.1.1.40, 4.1.1.3
   NAD + L-Malate <=> NADH + CO2 + Pyruvate  (cytosol)

4. (S)-Malate:NADP+ oxidoreductase(oxaloacetate-decarboxylating), EC 1.1.1.38, 1.1.1.39, 1.1.1.40, 4.1.1.3
   NADP + L-Malate <=> NADPH + CO2 + Pyruvate  (cytosol)

5. Oxaloacetate carboxy-lyase, EC 4.1.1.3
   Oxaloacetate + H+ => CO2 + Pyruvate  (cytosol)

6. Acetyl adenylate:CoA ligase (AMP-forming), EC 6.2.1.1
   CoA + Acetyl adenylate => AMP + Acetyl-CoA  (cytosol)

7. Acetate:CoA ligase (AMP-forming), EC 6.2.1.1
   PPi + Acetyl adenylate => ATP + Acetate + H+  (cytosol)

8. S-(2-Hydroxyacyl)glutathione hydrolase, EC 3.1.2.6
   H2O + (R)-S-Lactoylglutathione => GSH + H+ + D-Lactate  (cytosol)

9. NTP:pyruvate O2-phosphotransferase, EC 2.7.1.40
   Phosphoenolpyruvate + NDP => Pyruvate + NTP  (cytosol)

Subsystem: Pyruvate metabolism